One subsystem of EMBL GEMs Croceicoccus naphthovorans PQ 2, a genome-scale metabolic model of Croceicoccus naphthovorans PQ 2: 4 reactions and 3 genes.
The model file names no subsystems; reactions are grouped by the subsystem or pathway that their identifiers have in BiGG, VMH, KEGG or MetaCyc, so a group may be only a fragment of its pathway.

1. FRD5, EC 1.3.99.1
   Fumarate + Menaquinol 6 => Succinate + Menaquinone 6  (cytosol)

2. 2-oxoglutarate synthase (rev), EC 1.2.7.3
   2-Oxoglutarate + CoA + H+ + Oxidized ferredoxin => CO2 + Succinyl-CoA + Reduced ferredoxin  (cytosol)

3. Pyruvate dehydrogenase (dihydrolipoamide dehydrogenase) reversible, EC 1.8.1.4
   NAD+ + Dihydrolipoamide => H+ + NADH + Lipoamide  (cytosol)
   Genes: WP_047820307.1 or WP_047820706.1

4. Oxoglutarate dehydrogenase (lipoamide), EC 1.2.4.2
   2-Oxoglutarate + H+ + Lipoamide <=> CO2 + S Succinyldihydrolipoamide  (cytosol)
   Genes: WP_047820309.1

Genes: WP_047820309.1, WP_047820307.1, WP_047820706.1

Subsystem: TCA cycle